Pyruvate oxidation in Herminiimonas arsenicoxydans

Genome GCA_000026125.1 (Betaproteobacteria); 2 of 10 orthologous groups present.

- AceF, Pyruvate/2-oxoglutarate dehydrogenase complex, dihydrolipoamide acyltransferase (E2) component (COG0508; EC 2.3.1.12): HEAR0747 (CAL60941.1, 455 aa), HEAR0748 (CAL60942.1, 611 aa), HEAR1771 (CAL61927.1, 414 aa)
- AceE, Pyruvate dehydrogenase complex, dehydrogenase (E1) component (COG2609; EC 1.2.4.1): HEAR0746 (CAL60940.1, 898 aa)
Not found in this genome: AcoB (COG0022), PorA (COG0674), PorB (COG1013), PorG (COG1014), AcoA (COG1071), PorD (COG1144), PflD (COG1882), PDC1 (COG3961)
